EMBL GEMs Microtetraspora glauca NRRL B 3735: Glycerophospholipid metabolism
Organism: Microtetraspora glauca NRRL B 3735
70 reactions and 21 genes.
The model file names no subsystems; reactions are grouped by the subsystem or pathway that their identifiers have in BiGG, VMH, KEGG or MetaCyc, so a group may be only a fragment of its pathway.

- 2-Acyl-sn-glycero-3-phosphoethanolamine (n-C12:0) + ATP + Dodecanoate (n-C12:0) -> AMP + Phosphatidylethanolamine (didodecanoyl, n-C12:0) + Diphosphate in the cytosol. 2-acyl-glycerophospho-ethanolamine acyltransferase (n-C12:0), no gene assigned.
- 2-Acyl-sn-glycero-3-phosphoethanolamine (n-C14:0) + ATP + Tetradecanoate (n-C14:0) -> AMP + Phosphatidylethanolamine (ditetradecanoyl, n-C14:0) + Diphosphate in the cytosol. 2-acyl-glycerophospho-ethanolamine acyltransferase (n-C14:0), no gene assigned.
- 2-Acyl-sn-glycero-3-phosphoethanolamine (n-C16:1) + ATP + Hexadecenoate (n-C16:1) -> AMP + Phosphatidylethanolamine (dihexadec-9enoyl, n-C16:1) + Diphosphate in the cytosol. 2-acyl-glycerophospho-ethanolamine acyltransferase (n-C16:1), no gene assigned.
- 2-Acyl-sn-glycero-3-phosphoglycerol (n-C14:0) + ATP + Tetradecanoate (n-C14:0) -> AMP + Phosphatidylglycerol (ditetradecanoyl, n-C14:0) + Diphosphate in the cytosol. 2-acyl-glycerophospho-glycerol acyltransferase (n-C14:0), no gene assigned.
- 1,2-Diacyl-sn-glycerol (dihexadec-9-enoyl, n-C16:1) + ATP -> ADP + H+ + 1,2-dihexadec-9-enoyl-sn-glycerol 3-phosphate in the cytosol. Diacylglycerol kinase (n-C16:1), encoded by WP_030492703.1.
- 1,2-Diacyl-sn-glycerol (dioctadec-11-enoyl, n-C18:1) + ATP -> ADP + H+ + 1,2-dioctadec-11-enoyl-sn-glycerol 3-phosphate in the cytosol. Diacylglycerol kinase (n-C18:1), encoded by WP_030492703.1.
- CTP + H+ + 1,2-dioctadec-11-enoyl-sn-glycerol 3-phosphate -> CDP-1,2-dioctadec-11-enoylglycerol + Diphosphate in the cytosol. CDP-diacylglycerol synthetase (n-C18:1) (EC 2.7.7.41), no gene assigned.
- CDP-1,2-dioctadec-11-enoylglycerol + Glycerol 3-phosphate -> CMP + H+ + Phosphatidylglycerophosphate (dioctadec-11-enoyl, n-C18:1) in the cytosol. Phosphatidylglycerol synthase (n-C18:1) (EC 2.7.8.5), no gene assigned.
- H2O + Phosphatidylglycerophosphate (dioctadec-11-enoyl, n-C18:1) -> Phosphatidylglycerol (dioctadec-11-enoyl, n-C18:1) + Phosphate in the cytosol. Phosphatidylglycerol phosphate phosphatase (n-C18:1) (EC 3.1.3.27), no gene assigned.
- 2-tetradec-7-enoyl-sn-glycerol 3-phosphate + H2O -> Glycerol 3-phosphate + 2 H+ + Tetradecenoate (n-C14:1) in the cytosol. Lysophospholipase L2 (2-acylglycerophosphotidate, n-C14:1) (EC 3.1.1.5), no gene assigned.
- Dodecanoyl-ACP (n-C12:0ACP) + Glycerol 3-phosphate -> 1-dodecanoyl-sn-glycerol 3-phosphate + Acyl carrier protein in the cytosol. Glycerol-3-phosphate acyltransferase (C12:0) (EC 2.3.1.15), no gene assigned.
- 1-dodecanoyl-sn-glycerol 3-phosphate + Dodecanoyl-ACP (n-C12:0ACP) -> Acyl carrier protein + 1,2-didodecanoyl-sn-glycerol 3-phosphate in the cytosol. 1-tetradecanoyl-sn-glycerol 3-phosphate O-acyltransferase (n-C12:0) (EC 2.3.1.51), encoded by WP_030495141.1 or WP_036415640.1.
- Glycerol 3-phosphate + Myristoyl-ACP (n-C14:0ACP) -> 1-tetradecanoyl-sn-glycerol 3-phosphate + Acyl carrier protein in the cytosol. Glycerol-3-phosphate acyltransferase (C14:0) (EC 2.3.1.15), no gene assigned.
- 1-tetradecanoyl-sn-glycerol 3-phosphate + Myristoyl-ACP (n-C14:0ACP) -> Acyl carrier protein + 1,2-ditetradecanoyl-sn-glycerol 3-phosphate in the cytosol. 1-tetradecanoyl-sn-glycerol 3-phosphate O-acyltransferase (n-C14:0) (EC 2.3.1.51), encoded by WP_030495141.1 or WP_036415640.1.
- H2O + 1,2-ditetradecanoyl-sn-glycerol 3-phosphate -> 1,2-Diacyl-sn-glycerol (ditetradecanoyl, n-C14:0) + Phosphate in the cytosol. Phosphatidate phosphatase (n-C14:0), no gene assigned.
- 1,2-Diacyl-sn-glycerol (ditetradecanoyl, n-C14:0) + ATP -> ADP + H+ + 1,2-ditetradecanoyl-sn-glycerol 3-phosphate in the cytosol. Diacylglycerol kinase (n-C14:0), encoded by WP_030492703.1.
- Glycerol 3-phosphate + Cis-tetradec-7-enoyl-[acyl-carrier protein] (n-C14:1) -> 1-tetradec-7-enoyl-sn-glycerol 3-phosphate + Acyl carrier protein in the cytosol. Glycerol-3-phosphate acyltransferase (C14:1) (EC 2.3.1.15), no gene assigned.
- 1-tetradec-7-enoyl-sn-glycerol 3-phosphate + Cis-tetradec-7-enoyl-[acyl-carrier protein] (n-C14:1) -> Acyl carrier protein + 1,2-ditetradec-7-enoyl-sn-glycerol 3-phosphate in the cytosol. 1-tetradec-7-enoyl-sn-glycerol 3-phosphate O-acyltransferase (n-C14:1) (EC 2.3.1.51), encoded by WP_030495141.1.
- H2O + 1,2-ditetradec-7-enoyl-sn-glycerol 3-phosphate -> 1,2-Diacyl-sn-glycerol (ditetradec-7-enoyl, n-C14:1) + Phosphate in the cytosol. Phosphatidate phosphatase (n-C14:1), no gene assigned.
- 1,2-Diacyl-sn-glycerol (ditetradec-7-enoyl, n-C14:1) + ATP -> ADP + H+ + 1,2-ditetradec-7-enoyl-sn-glycerol 3-phosphate in the cytosol. Diacylglycerol kinase (n-C14:1), encoded by WP_030492703.1.
- Glycerol 3-phosphate + Palmitoyl-ACP (n-C16:0ACP) -> 1-hexadecanoyl-sn-glycerol 3-phosphate + Acyl carrier protein in the cytosol. Glycerol-3-phosphate acyltransferase (C16:0) (EC 2.3.1.15), no gene assigned.
- 1-hexadecanoyl-sn-glycerol 3-phosphate + Palmitoyl-ACP (n-C16:0ACP) -> Acyl carrier protein + 1,2-dihexadecanoyl-sn-glycerol 3-phosphate in the cytosol. 1-hexadecanoyl-sn-glycerol 3-phosphate O-acyltransferase (n-C16:0) (EC 2.3.1.51), encoded by WP_030492286.1 or WP_030494516.1 or WP_030495141.1 or WP_036415640.1.
- CTP + H+ + 1,2-dihexadecanoyl-sn-glycerol 3-phosphate -> CDP-1,2-dihexadecanoylglycerol + Diphosphate in the cytosol. CDP-diacylglycerol synthetase (n-C16:0) (EC 2.7.7.41), encoded by WP_030497438.1.
- CDP-1,2-dihexadecanoylglycerol + Myo-Inositol -> CMP + H+ + Phosphatidyl 1D myo inositol in the cytosol. CDPPT160, encoded by WP_030493567.1.
- CDP-1,2-dihexadecanoylglycerol + Glycerol 3-phosphate -> CMP + H+ + Phosphatidylglycerophosphate (dihexadecanoyl, n-C16:0) in the cytosol. Phosphatidylglycerol synthase (n-C16:0) (EC 2.7.8.5), encoded by WP_030492464.1 or WP_030495034.1.
- H2O + Phosphatidylglycerophosphate (dihexadecanoyl, n-C16:0) -> Phosphatidylglycerol (dihexadecanoyl, n-C16:0) + Phosphate in the cytosol. Phosphatidylglycerol phosphate phosphatase (n-C16:0) (EC 3.1.3.27), no gene assigned.
- CDP-1,2-dihexadecanoylglycerol + L-Serine -> CMP + H+ + Phosphatidylserine (dihexadecanoyl, n-C16:0) in the cytosol. Phosphatidylserine syntase (n-C16:0) (EC 2.7.8.8), no gene assigned.
- H+ + Phosphatidylserine (dihexadecanoyl, n-C16:0) -> CO2 + Phosphatidylethanolamine (dihexadecanoyl, n-C16:0) in the cytosol. Phosphatidylserine decarboxylase (n-C16:0) (EC 4.1.1.65), no gene assigned.
- H2O + 1,2-dihexadecanoyl-sn-glycerol 3-phosphate -> 1,2-Diacyl-sn-glycerol (dihexadecanoyl, n-C16:0) + Phosphate in the cytosol. Phosphatidate phosphatase (n-C16:0) (EC 3.1.3.4), encoded by WP_030493434.1.
- 1,2-Diacyl-sn-glycerol (dihexadecanoyl, n-C16:0) + ATP -> ADP + H+ + 1,2-dihexadecanoyl-sn-glycerol 3-phosphate in the cytosol. Diacylglycerol kinase (n-C16:0) (EC 2.7.1.107), encoded by WP_030492515.1 or WP_030492703.1.
- Glycerol 3-phosphate + Octadecanoyl-ACP (n-C18:0ACP) -> 1-octadecanoyl-sn-glycerol 3-phosphate + Acyl carrier protein in the cytosol. Glycerol-3-phosphate acyltransferase (C18:0) (EC 2.3.1.15), no gene assigned.
- 1-octadecanoyl-sn-glycerol 3-phosphate + Octadecanoyl-ACP (n-C18:0ACP) -> Acyl carrier protein + 1,2-dioctadecanoyl-sn-glycerol 3-phosphate in the cytosol. 1-octadecanoyl-sn-glycerol 3-phosphate O-acyltransferase (n-C18:0) (EC 2.3.1.51), encoded by WP_030494516.1 or WP_030495141.1 or WP_036415640.1.
- CTP + H+ + 1,2-dioctadecanoyl-sn-glycerol 3-phosphate -> CDP-1,2-dioctadecanoylglycerol + Diphosphate in the cytosol. CDP-diacylglycerol synthetase (n-C18:0) (EC 2.7.7.41), no gene assigned.
- CDP-1,2-dioctadecanoylglycerol + L-Serine -> CMP + H+ + Phosphatidylserine (dioctadecanoyl, n-C18:0) in the cytosol. Phosphatidylserine syntase (n-C18:0) (EC 2.7.8.8), no gene assigned.
- H+ + Phosphatidylserine (dioctadecanoyl, n-C18:0) -> CO2 + Phosphatidylethanolamine (dioctadecanoyl, n-C18:0) in the cytosol. Phosphatidylserine decarboxylase (n-C18:0) (EC 4.1.1.65), no gene assigned.
- Glycerol 3-phosphate + Cis-octadec-11-enoyl-[acyl-carrier protein] (n-C18:1) -> 1-octadec-11-enoyl-sn-glycerol 3-phosphate + Acyl carrier protein in the cytosol. Glycerol-3-phosphate acyltransferase (C18:1) (EC 2.3.1.15), no gene assigned.
- 1-octadec-11-enoyl-sn-glycerol 3-phosphate + Cis-octadec-11-enoyl-[acyl-carrier protein] (n-C18:1) -> Acyl carrier protein + 1,2-dioctadec-11-enoyl-sn-glycerol 3-phosphate in the cytosol. 1-octadec-7-enoyl-sn-glycerol 3-phosphate O-acyltransferase (n-C18:1) (EC 2.3.1.51), encoded by WP_030494516.1 or WP_030495141.1 or WP_036415640.1.
- Glycerol 3-phosphate + Nicotinamide adenine dinucleotide <-> Dihydroxyacetone phosphate + H+ + Nicotinamide adenine dinucleotide - reduced in the cytosol. Glycerol-3-phosphate dehydrogenase (NAD) (EC 1.1.1.94), encoded by WP_030493439.1 or WP_030494313.1 or WP_030496955.1 or WP_081959659.1.
- 2-Acyl-sn-glycero-3-phosphoethanolamine (n-C14:1) + ATP + Tetradecenoate (n-C14:1) -> AMP + Phosphatidylethanolamine (ditetradec-7-enoyl, n-C14:1) + Diphosphate in the cytosol. 2-acyl-glycerophospho-ethanolamine acyltransferase (n-C14:1), no gene assigned.
- 2-Acyl-sn-glycero-3-phosphoglycerol (n-C14:1) + ATP + Tetradecenoate (n-C14:1) -> AMP + Phosphatidylglycerol (ditetradec-7-enoyl, n-C14:1) + Diphosphate in the cytosol. 2-acyl-glycerophospho-glycerol acyltransferase (n-C14:1), no gene assigned.
- 2-Acyl-sn-glycero-3-phosphoethanolamine (n-C16:0) + H2O -> Sn-Glycero-3-phosphoethanolamine + H+ + Hexadecanoate (n-C16:0) in the cytosol. Lysophospholipase L2 (2-acylglycerophosphoethanolamine, n-C16:0) (EC 3.1.1.5), encoded by WP_030497350.1.
- Sn-Glycero-3-phosphoethanolamine + H2O -> Ethanolamine + Glycerol 3-phosphate + H+ in the cytosol. Glycerophosphodiester phosphodiesterase (Glycerophosphoethanolamine) (EC 3.1.4.46), encoded by WP_030493531.1 or WP_030493663.1 or WP_030493847.1 or WP_051788312.1 or WP_081958875.1.
- 2-Acyl-sn-glycero-3-phosphoethanolamine (n-C18:0) + H2O -> Sn-Glycero-3-phosphoethanolamine + H+ + Octadecanoate (n-C18:0) in the cytosol. Lysophospholipase L2 (2-acylglycerophosphoethanolamine, n-C18:0) (EC 3.1.1.5), encoded by WP_030497350.1.
- 2-Acyl-sn-glycero-3-phosphoglycerol (n-C18:0) + ATP + Octadecanoate (n-C18:0) -> AMP + Phosphatidylglycerol (dioctadecanoyl, n-C18:0) + Diphosphate in the cytosol. 2-acyl-glycerophospho-glycerol acyltransferase (n-C18:0), no gene assigned.
- 2-Acyl-sn-glycero-3-phosphoglycerol (n-C18:1) + H2O -> Glycerophosphoglycerol + H+ + Octadecenoate (n-C18:1) in the cytosol. Lysophospholipase L2 (2-acylglycerophosphoglycerol, n-C18:1), no gene assigned.
- Glycerophosphoglycerol + H2O -> Glycerol + Glycerol 3-phosphate + H+ in the cytosol. Glycerophosphodiester phosphodiesterase (Glycerophosphoglycerol) (EC 3.1.4.46), encoded by WP_081958875.1.
- 2-Acyl-sn-glycero-3-phosphoethanolamine (n-C18:1) + ATP + Octadecenoate (n-C18:1) -> AMP + Phosphatidylethanolamine (dioctadec-11-enoyl, n-C18:1) + Diphosphate in the cytosol. 2-acyl-glycerophospho-ethanolamine acyltransferase (n-C18:1), no gene assigned.
- H2O + 1,2-dihexadec-9-enoyl-sn-glycerol 3-phosphate -> 1,2-Diacyl-sn-glycerol (dihexadec-9-enoyl, n-C16:1) + Phosphate in the periplasm. Phosphatidate phosphatase (periplasmic, n-C16:1), no gene assigned.
- H2O + 1,2-dioctadec-11-enoyl-sn-glycerol 3-phosphate -> 1,2-Diacyl-sn-glycerol (dioctadec-11-enoyl, n-C18:1) + Phosphate in the periplasm. Phosphatidate phosphatase (periplasmic, n-C18:1), no gene assigned.
- H2O + Phosphatidylglycerophosphate (dihexadecanoyl, n-C16:0) -> Phosphatidylglycerol (dihexadecanoyl, n-C16:0) + Phosphate in the periplasm. Phosphatidylglycerol phosphate phosphatase (periplasm, n-C16:0) (EC 3.1.3.27), no gene assigned.
- H2O + Phosphatidylglycerol (dihexadecanoyl, n-C16:0) -> 1-Acyl-sn-glycero-3-phosphoglycerol (n-C16:0) + H+ + Hexadecanoate (n-C16:0) in the periplasm. Phospholipase A2 (phosphatidylglycerol, n-C16:0) (periplasm), no gene assigned.
- 1-Acyl-sn-glycero-3-phosphoglycerol (n-C16:0) + H2O -> Glycerophosphoglycerol + H+ + Hexadecanoate (n-C16:0) in the periplasm. Lysophospholipase L1 (2-acylglycerophosphoglycerol, n-C16:0) (periplasm), no gene assigned.
- H2O + 1,2-ditetradec-7-enoyl-sn-glycerol 3-phosphate -> 2-tetradec-7-enoyl-sn-glycerol 3-phosphate + Tetradecenoate (n-C14:1) in the periplasm. Phospholipase A1 (phosphatidate, n-C14:1) (periplasm) (EC 3.1.1.32), no gene assigned.
- H2O + Phosphatidylethanolamine (didodecanoyl, n-C12:0) -> 2-Acyl-sn-glycero-3-phosphoethanolamine (n-C12:0) + Dodecanoate (n-C12:0) + H+ in the periplasm. Phospholipase A1 (phosphatidylethanolamine, n-C12:0) (periplasm), no gene assigned.
- H2O + Phosphatidylethanolamine (ditetradecanoyl, n-C14:0) -> 2-Acyl-sn-glycero-3-phosphoethanolamine (n-C14:0) + H+ + Tetradecanoate (n-C14:0) in the periplasm. Phospholipase A1 (phosphatidylethanolamine, n-C14:0) (periplasm), no gene assigned.
- H2O + Phosphatidylethanolamine (ditetradec-7-enoyl, n-C14:1) -> 2-Acyl-sn-glycero-3-phosphoethanolamine (n-C14:1) + H+ + Tetradecenoate (n-C14:1) in the periplasm. Phospholipase A1 (phosphatidylethanolamine, n-C14:1) (periplasm), no gene assigned.
- H2O + Phosphatidylethanolamine (dihexadecanoyl, n-C16:0) -> 2-Acyl-sn-glycero-3-phosphoethanolamine (n-C16:0) + H+ + Hexadecanoate (n-C16:0) in the periplasm. Phospholipase A1 (phosphatidylethanolamine, n-C16:0) (periplasm) (EC 3.1.1.32), no gene assigned.
- H2O + Phosphatidylethanolamine (dihexadec-9enoyl, n-C16:1) -> 2-Acyl-sn-glycero-3-phosphoethanolamine (n-C16:1) + H+ + Hexadecenoate (n-C16:1) in the periplasm. Phospholipase A1 (phosphatidylethanolamine, n-C16:1) (periplasm), no gene assigned.
- H2O + Phosphatidylethanolamine (dioctadecanoyl, n-C18:0) -> 2-Acyl-sn-glycero-3-phosphoethanolamine (n-C18:0) + H+ + Octadecanoate (n-C18:0) in the periplasm. Phospholipase A1 (phosphatidylethanolamine, n-C18:0) (periplasm) (EC 3.1.1.32), no gene assigned.
- H2O + Phosphatidylethanolamine (dioctadec-11-enoyl, n-C18:1) -> 2-Acyl-sn-glycero-3-phosphoethanolamine (n-C18:1) + H+ + Octadecenoate (n-C18:1) in the periplasm. Phospholipase A1 (phosphatidylethanolamine, n-C18:1) (periplasm), no gene assigned.
- H2O + Phosphatidylglycerol (ditetradecanoyl, n-C14:0) -> 2-Acyl-sn-glycero-3-phosphoglycerol (n-C14:0) + H+ + Tetradecanoate (n-C14:0) in the periplasm. Phospholipase A1 (phosphatidylglycerol, n-C14:0) (periplasm), no gene assigned.
- H2O + Phosphatidylglycerol (ditetradec-7-enoyl, n-C14:1) -> 2-Acyl-sn-glycero-3-phosphoglycerol (n-C14:1) + H+ + Tetradecenoate (n-C14:1) in the periplasm. Phospholipase A1 (phosphatidylglycerol, n-C14:1) (periplasm), no gene assigned.
- H2O + Phosphatidylglycerol (dioctadecanoyl, n-C18:0) -> 2-Acyl-sn-glycero-3-phosphoglycerol (n-C18:0) + H+ + Octadecanoate (n-C18:0) in the periplasm. Phospholipase A1 (phosphatidylglycerol, n-C18:0) (periplasm), no gene assigned.
- H2O + Phosphatidylglycerol (dioctadec-11-enoyl, n-C18:1) -> 2-Acyl-sn-glycero-3-phosphoglycerol (n-C18:1) + H+ + Octadecenoate (n-C18:1) in the periplasm. Phospholipase A1 (phosphatidylglycerol, n-C18:1) (periplasm), no gene assigned.
- H2O + 1,2-didodecanoyl-sn-glycerol 3-phosphate -> 1-dodecanoyl-sn-glycerol 3-phosphate + Dodecanoate (n-C12:0) + H+ in the periplasm. Phospholipase A2 (phosphatidate, n-C12:0) (periplasm) (EC 3.1.1.4), no gene assigned.
- 1-dodecanoyl-sn-glycerol 3-phosphate + H2O -> Dodecanoate (n-C12:0) + Glycerol 3-phosphate + H+ in the periplasm. Lysophospholipase L1 (2-acylglycerophosphotidate, n-C12:0) (periplasm) (EC 3.1.1.5), no gene assigned.
- H2O + 1,2-ditetradecanoyl-sn-glycerol 3-phosphate -> 1-tetradecanoyl-sn-glycerol 3-phosphate + H+ + Tetradecanoate (n-C14:0) in the periplasm. Phospholipase A2 (phosphatidate, n-C14:0) (periplasm) (EC 3.1.1.4), no gene assigned.
- 1-tetradecanoyl-sn-glycerol 3-phosphate + H2O -> Glycerol 3-phosphate + H+ + Tetradecanoate (n-C14:0) in the periplasm. Lysophospholipase L1 (2-acylglycerophosphotidate, n-C14:0) (periplasm) (EC 3.1.1.5), no gene assigned.
- H2O + Phosphatidylglycerol (dioctadec-11-enoyl, n-C18:1) -> 1-Acyl-sn-glycero-3-phosphoglycerol (n-C18:1) + H+ + Octadecenoate (n-C18:1) in the periplasm. Phospholipase A2 (phosphatidylglycerol, n-C18:1) (periplasm), no gene assigned.
- 1-Acyl-sn-glycero-3-phosphoglycerol (n-C18:1) + H2O -> Glycerophosphoglycerol + H+ + Octadecenoate (n-C18:1) in the periplasm. Lysophospholipase L1 (2-acylglycerophosphoglycerol, n-C18:1) (periplasm), no gene assigned.

Genes: WP_030495141.1, WP_036415640.1, WP_030492286.1, WP_030494516.1, WP_030493567.1, WP_030492703.1, WP_030492515.1, WP_030497438.1, WP_030493439.1, WP_030494313.1, WP_030496955.1, WP_081959659.1, WP_030493531.1, WP_030493663.1, WP_030493847.1, WP_051788312.1, WP_081958875.1, WP_030497350.1, WP_030493434.1, WP_030492464.1, WP_030495034.1